Purine nucleoside salvage in Gandjariella thermophila

Class: Purine metabolism. Proteins placed by automatic annotation (unreviewed entries).

Member: purine-nucleoside phosphorylase (EC 2.4.2.1). Genes: punA (GTS_08020, A0A4D4J3G5)
  a purine 2'-deoxy-D-ribonucleoside + phosphate = a purine nucleobase + 2-deoxy-alpha-D-ribose 1-phosphate [RHEA:36431]
